MapMan bin: Protein degradation > peptide tagging > Ubiquitin (UBQ)-anchor addition (ubiquitylation) > UBQ-ligase E3 activities > Cullin-based ubiquitylation complexes > CUL3-BTB E3 ligase complexes
Species: Ostreococcus lucimarinus
Database: MapMan bin assignment (Mercator4 X4, Ensembl Plants 39)
Identifier: 19.4.1.5.4.2
Parent bin: Protein degradation > peptide tagging > Ubiquitin (UBQ)-anchor addition (ubiquitylation) > UBQ-ligase E3 activities > Cullin-based ubiquitylation complexes
Child terms with annotated genes: Protein degradation > peptide tagging > Ubiquitin (UBQ)-anchor addition (ubiquitylation) > UBQ-ligase E3 activities > Cullin-based ubiquitylation complexes > CUL3-BTB E3 ligase complexes > CUL3 scaffold component (1)

Protein degradation > peptide tagging > Ubiquitin (UBQ)-anchor addition (ubiquitylation) > UBQ-ligase E3 activities > Cullin-based ubiquitylation complexes > CUL3-BTB E3 ligase complexes > CUL3 scaffold component (1):
- OSTLU_33783 (predicted protein)
